Nitrate reduction (assimilation) in Modicisalibacter muralis

Class: Nitrogen metabolism. Proteins placed by automatic annotation (unreviewed entries).

Other members. Genes: SAMN05661010_00937 (A0A1G9HVU1)
